# Terpenoid backbone biosynthesis - Flavobacterium commune
KEGG pathway fcm00900
Organism: Flavobacterium commune (Prokaryotes > Bacteria > Bacteroidota > Flavobacterium)
Genes are placed on KEGG's reference pathway by orthology. The organism may not use every step.
Class: Metabolism > Metabolism of terpenoids and polyketides

## C10-C20 isoprenoid biosynthesis, bacteria (module M00364, complete in this genome)
1) Dimethylallyl diphosphate + Isopentenyl diphosphate => Geranyl diphosphate. Dimethylallyl diphosphate + Isopentenyl diphosphate <=> Diphosphate + Geranyl diphosphate (R01658, EC 2.5.1.1). Catalysed by geranylgeranyl diphosphate synthase, type II: BIW12_05105.
2) Geranyl diphosphate + Isopentenyl diphosphate => trans,trans-Farnesyl diphosphate. Geranyl diphosphate + Isopentenyl diphosphate <=> Diphosphate + trans,trans-Farnesyl diphosphate (R02003, EC 2.5.1.10). Catalysed by geranylgeranyl diphosphate synthase, type II: BIW12_05105.
3) trans,trans-Farnesyl diphosphate + Isopentenyl diphosphate => Geranylgeranyl diphosphate. trans,trans-Farnesyl diphosphate + Isopentenyl diphosphate <=> Diphosphate + Geranylgeranyl diphosphate (R02061, EC 2.5.1.29). Catalysed by geranylgeranyl diphosphate synthase, type II: BIW12_05105.

## C5 isoprenoid biosynthesis, mevalonate pathway (module M00095, partly present)
1) Acetyl-CoA <=> Acetoacetyl-CoA. 2 Acetyl-CoA <=> CoA + Acetoacetyl-CoA (R00238, EC 2.3.1.9). Catalysed by acetyl-CoA C-acetyltransferase: BIW12_15655.
2) Acetoacetyl-CoA + Acetyl-CoA => (S)-3-Hydroxy-3-methylglutaryl-CoA. (S)-3-Hydroxy-3-methylglutaryl-CoA + CoA <=> Acetyl-CoA + H2O + Acetoacetyl-CoA (R01978, EC 2.3.3.10). Catalysed by hydroxymethylglutaryl-CoA synthase: BIW12_07560.
3) (S)-3-Hydroxy-3-methylglutaryl-CoA => (R)-Mevalonate. Reaction R02082. No gene is listed for this step.
4) (R)-Mevalonate => (R)-5-Phosphomevalonate. ATP + (R)-Mevalonate <=> ADP + (R)-5-Phosphomevalonate (R02245, EC 2.7.1.36). Catalysed by mevalonate kinase: BIW12_04560.
5) (R)-5-Phosphomevalonate => (R)-5-Diphosphomevalonate. Reaction R03245. No gene is listed for this step.
6) (R)-5-Diphosphomevalonate => Isopentenyl diphosphate. ATP + (R)-5-Diphosphomevalonate <=> ADP + Orthophosphate + Isopentenyl diphosphate + CO2 (R01121, EC 4.1.1.33). Catalysed by diphosphomevalonate decarboxylase: BIW12_04545.
7) Isopentenyl diphosphate <=> Dimethylallyl diphosphate (R01123, EC 5.3.3.2). Catalysed by isopentenyl-diphosphate Delta-isomerase: BIW12_02975.

## Further reactions
(S)-3-Hydroxy-3-methylglutaryl-CoA <=> (R)-Mevalonate. (R)-Mevalonate + CoA + 2 NAD+ <=> (S)-3-Hydroxy-3-methylglutaryl-CoA + 2 NADH + 2 H+ (R02081, EC 1.1.1.88). Catalysed by hydroxymethylglutaryl-CoA reductase: BIW12_04335.
D-Glyceraldehyde 3-phosphate + Pyruvate <=> 1-Deoxy-D-xylulose 5-phosphate. Pyruvate + D-Glyceraldehyde 3-phosphate <=> 1-Deoxy-D-xylulose 5-phosphate + CO2 (R05636, EC 2.2.1.7). Catalysed by 1-deoxy-D-xylulose-5-phosphate synthase: BIW12_08160.
trans,trans-Farnesyl diphosphate => di-trans,poly-cis-Undecaprenyl diphosphate. trans,trans-Farnesyl diphosphate + 8 Isopentenyl diphosphate <=> di-trans,poly-cis-Undecaprenyl diphosphate + 8 Diphosphate (R06447, EC 2.5.1.31). Catalysed by undecaprenyl diphosphate synthase: BIW12_08895.
trans,trans-Farnesyl diphosphate => all-trans-Octaprenyl diphosphate. trans,trans-Farnesyl diphosphate + 5 Isopentenyl diphosphate <=> all-trans-Octaprenyl diphosphate + 5 Diphosphate (R09248, EC 2.5.1.90). Catalysed by octaprenyl-diphosphate synthase: BIW12_09605.

## Modules complete in this genome
C10-C20 isoprenoid biosynthesis, bacteria (M00364)
